Riboflavin biosynthesis in Corynebacterium halotolerans YIM 70093 = DSM 44683

Class: Cofactor biosynthesis. Proteins placed by automatic annotation (unreviewed entries).

Sub-pathway: 2-hydroxy-3-oxobutyl phosphate from D-ribulose 5-phosphate
Step 1 of 1: 3,4-dihydroxy-2-butanone-4-phosphate synthase (EC 4.1.99.12); GTP cyclohydrolase II (EC 3.5.4.25). Genes: ribBA (A605_07710, M1MXT3)
  D-ribulose 5-phosphate = (2S)-2-hydroxy-3-oxobutyl phosphate + formate + H(+) [RHEA:18457]
  GTP + 4 H2O = 2,5-diamino-6-hydroxy-4-(5-phosphoribosylamino)-pyrimidine + formate + 2 phosphate + 3 H(+) [RHEA:23704]

Sub-pathway: 5-amino-6-(D-ribitylamino)uracil from GTP
Step 2 of 4: diaminohydroxyphosphoribosylaminopyrimidine deaminase (EC 3.5.4.26); 5-amino-6-(5-phosphoribosylamino)uracil reductase (EC 1.1.1.193). Genes: A605_07720 (M1P7D6)
  2,5-diamino-6-hydroxy-4-(5-phosphoribosylamino)-pyrimidine + H2O + H(+) = 5-amino-6-(5-phospho-D-ribosylamino)uracil + NH4(+) [RHEA:21868]
  5-amino-6-(5-phospho-D-ribitylamino)uracil + NADP(+) = 5-amino-6-(5-phospho-D-ribosylamino)uracil + NADPH + H(+) [RHEA:17845]

Sub-pathway: riboflavin from 2-hydroxy-3-oxobutyl phosphate and 5-amino-6-(D-ribitylamino)uracil
Step 1 of 2: 6,7-dimethyl-8-ribityllumazine synthase (EC 2.5.1.78). Genes: ribH (A605_07705, M1NMG4)
  (2S)-2-hydroxy-3-oxobutyl phosphate + 5-amino-6-(D-ribitylamino)uracil = 6,7-dimethyl-8-(1-D-ribityl)lumazine + phosphate + 2 H2O + H(+) [RHEA:26152]
